Target: Egr2
Organism: Mus musculus (translated from human by orthology)
Identifier: P08152
Protein name: E3 SUMO-protein ligase EGR2

Regulation collected from pathway and interaction resources:
Sox10 (Transcription factor SOX-10) activates Egr2 [HPRD, SPIKE; PMID 16582099, 16311519]
Wwp2 (NEDD4-like E3 ubiquitin-protein ligase WWP2) inhibits Egr2 [Lit-BM-17, SIGNOR; PMID 19651900]
Signalling regulators without a cited paper, each activates Egr2: Nfatc1, Nfatc2, Nfatc3, Tp63 [Wang]
Sox10 (Transcription factor SOX-10) induces transcription of Egr2 [ExTRI, GEREDB, TFe, DoRothEA confidence A; PMID 12538520, 19922439, 22492709]
Cebpb (CCAAT/enhancer-binding protein beta) represses transcription of Egr2 [ExTRI, NTNU.Curated; PMID 18396140]
Ewsr1 induces transcription of Egr2 [TRRUST; PMID 22327514]
Foxp3 (Forkhead box protein P3) regulates transcription of Egr2 [HTRIdb; PMID 20554955]
Gfi1 represses transcription of Egr2 [SIGNOR; PMID 16923394]
Gli1 (Transcription activator GLI1) represses transcription of Egr2 [TFactS, TRRUST, DoRothEA confidence A; PMID 18924150]
Nab2 (NGFI-A-binding protein 2) represses transcription of Egr2 [SIGNOR; PMID 20506119]
Smad3 (SMAD family member 3) induces transcription of Egr2 [ExTRI, NTNU.Curated; PMID 21514423]
Spi1 (Transcription factor PU.1) induces transcription of Egr2 [KEGG, PAZAR, SIGNOR, DoRothEA confidence A; PMID 16923394]
Transcription factors without a cited paper, each regulates transcription of Egr2: Elk1 [KEGG, ReMap, DoRothEA confidence B]; Ets1 [KEGG, PAZAR, DoRothEA confidence A]
Transcription factors without a cited paper, each induces transcription of Egr2: Srf [ENCODE-distal, ENCODE-proximal, HOCOMOCO, JASPAR, KEGG, KEGG-MEDICUS, ReMap, DoRothEA confidence B]
Binding partners, no direction known: Acp5 [HPRD, SPIKE; PMID 16169070]; Egr3 [Cui2007, Wang]; Hcfc1 [HPRD, SPIKE; PMID 14532282, 17145710]; Med31 [HPRD, SPIKE; PMID 16169070]; Nfatc1 [KEGG]